# Cell cycle organisation > DNA replication > maturation > ribonuclease H2 complex

Organism: Arabidopsis thaliana
Source: MapMan bin assignment (PLAZA 5.0)

Cell cycle organisation > DNA replication > maturation > ribonuclease H2 complex > subunit A (1):
AT2G25100

Cell cycle organisation > DNA replication > maturation > ribonuclease H2 complex > subunit B (1):
- AT4G20325 (ribonuclease H2 subunit B)

Cell cycle organisation > DNA replication > maturation > ribonuclease H2 complex > subunit C (1):
AT2G39440

Identifier: 13.2.4.1
Parent bin: Cell cycle organisation > DNA replication > maturation
Child terms with annotated genes: Cell cycle organisation > DNA replication > maturation > ribonuclease H2 complex > subunit A (1); Cell cycle organisation > DNA replication > maturation > ribonuclease H2 complex > subunit B (1); Cell cycle organisation > DNA replication > maturation > ribonuclease H2 complex > subunit C (1)
